Organism: Hordeum vulgare
Source: MapMan bin assignment (PLAZA 5.0)

Genes assigned to this bin (1):
- Horvu_MOREX_6H01G612900

MapMan bin: Cell cycle organisation > organelle division > plastid division > regulatory protein (GC1/SulA)
Identifier: 13.6.1.5
Parent bin: Cell cycle organisation > organelle division > plastid division
